# Coenzyme metabolism > phylloquinone biosynthesis

Organism: Sorghum bicolor
Source: MapMan bin assignment (PLAZA 5.0)

Coenzyme metabolism > phylloquinone biosynthesis > salvage phytyl-diphosphate biosynthesis (1):
- LOC8062116 (protein VTE6, chloroplastic)

Coenzyme metabolism > phylloquinone biosynthesis > isochorismate synthase (ICS) (1):
LOC8055573

Coenzyme metabolism > phylloquinone biosynthesis > multifunctional phylloquinone biosynthesis protein (PHYLLO) (1):
LOC8055409

Coenzyme metabolism > phylloquinone biosynthesis > 2-succinylbenzoate:CoA ligase (MenE) (1):
LOC8074076

Coenzyme metabolism > phylloquinone biosynthesis > 1,4-dihydroxy-2-naphthoyl-CoA synthase (MenB/DHNS) (1):
- LOC8074648 (1,4-dihydroxy-2-naphthoyl-CoA synthase, peroxisomal)

Coenzyme metabolism > phylloquinone biosynthesis > 1,4-dihydroxy-2-naphthoyl-CoA thioesterase (MenH/DHNAT) (4):
- LOC8054144 (1,4-dihydroxy-2-naphthoyl-CoA thioesterase 1)
- LOC8065258 (1,4-dihydroxy-2-naphthoyl-CoA thioesterase 1)
- LOC8068200 (1,4-dihydroxy-2-naphthoyl-CoA thioesterase 1)
- LOC8071292 (1,4-dihydroxy-2-naphthoyl-CoA thioesterase 1)

Coenzyme metabolism > phylloquinone biosynthesis > 1,4-dihydroxy-2-naphtoate-phytyltransferase (MenA/ABC4) (1):
LOC8081915

Coenzyme metabolism > phylloquinone biosynthesis > 2-phytyl-1,4-naphthoquinone methyltransferase (MenG) (1):
- LOC8075905 (2-phytyl-1,4-beta-naphthoquinone methyltransferase, chloroplastic)

Identifier: 7.14
Parent bin: Coenzyme metabolism
Child terms with annotated genes: Coenzyme metabolism > phylloquinone biosynthesis > salvage phytyl-diphosphate biosynthesis (1); Coenzyme metabolism > phylloquinone biosynthesis > isochorismate synthase (ICS) (1); Coenzyme metabolism > phylloquinone biosynthesis > multifunctional phylloquinone biosynthesis protein (PHYLLO) (1); Coenzyme metabolism > phylloquinone biosynthesis > 2-succinylbenzoate:CoA ligase (MenE) (1); Coenzyme metabolism > phylloquinone biosynthesis > 1,4-dihydroxy-2-naphthoyl-CoA synthase (MenB/DHNS) (1); Coenzyme metabolism > phylloquinone biosynthesis > 1,4-dihydroxy-2-naphthoyl-CoA thioesterase (MenH/DHNAT) (4); Coenzyme metabolism > phylloquinone biosynthesis > 1,4-dihydroxy-2-naphtoate-phytyltransferase (MenA/ABC4) (1); Coenzyme metabolism > phylloquinone biosynthesis > 2-phytyl-1,4-naphthoquinone methyltransferase (MenG) (1)
